Ubiquinone and other terpenoid-quinone biosynthesis - Ectopseudomonas mendocina ymp
KEGG pathway pmy00130
Organism: Ectopseudomonas mendocina ymp (Prokaryotes > Bacteria > other Gammaproteobacteria > Ectopseudomonas)
Derived from the reference map by orthology, which does not show that the pathway is active here.
Class: Metabolism > Metabolism of cofactors and vitamins

[Ubiquinone biosynthesis, prokaryotes, chorismate (+ polyprenyl-PP) => ubiquinol (module M00117, complete in this genome)]
1) Chorismate <=> 4-Hydroxybenzoate. 4-Hydroxybenzoate + Pyruvate <=> Chorismate (R01302, EC 4.1.3.40). Catalysed by chorismate lyase: Pmen_4410.
2) 4-Hydroxybenzoate + all-trans-Polyprenyl diphosphate => 4-Hydroxy-3-polyprenylbenzoate. all-trans-Polyprenyl diphosphate + 4-Hydroxybenzoate <=> 4-Hydroxy-3-polyprenylbenzoate + Diphosphate (R05000, EC 2.5.1.39). Catalysed by 4-hydroxybenzoate polyprenyltransferase: Pmen_4409.
3) 4-Hydroxy-3-polyprenylbenzoate => 2-Polyprenylphenol. 2-Polyprenylphenol + CO2 <=> 4-Hydroxy-3-polyprenylbenzoate (R04985, EC 4.1.1.98). Catalysed by 4-hydroxy-3-polyprenylbenzoate decarboxylase: Pmen_0310; flavin prenyltransferase: Pmen_3825.
4) 2-Polyprenylphenol => 2-Polyprenyl-6-hydroxyphenol. 2-Polyprenylphenol + NADPH + H+ + Oxygen <=> 2-Polyprenyl-6-hydroxyphenol + NADP+ + H2O (R08768, EC 1.14.13.240). Catalysed by 2-polyprenylphenol 6-hydroxylase: Pmen_0327.
5) 2-Polyprenyl-6-hydroxyphenol => 2-Polyprenyl-6-methoxyphenol. 2-Polyprenyl-6-hydroxyphenol + S-Adenosyl-L-methionine <=> 2-Polyprenyl-6-methoxyphenol + S-Adenosyl-L-homocysteine (R08769, EC 2.1.1.222). Catalysed by 2-polyprenyl-6-hydroxyphenyl methylase / 3-demethylubiquinone-9 3-methyltransferase: Pmen_1845.
6) 2-Polyprenyl-6-methoxyphenol => 2-Methoxy-6-all-trans-polyprenyl-1,4-benzoquinol. 2-Polyprenyl-6-methoxyphenol + Oxygen <=> 2-Methoxy-6-all-trans-polyprenyl-1,4-benzoquinol + H2O (R12658, EC 1.14.13.-). Catalysed by 2-octaprenyl-6-methoxyphenol hydroxylase: Pmen_0326.
7) 2-Methoxy-6-all-trans-polyprenyl-1,4-benzoquinol => 5-Methoxy-2-methyl-3-(all-trans-polyprenyl)benzene-1,4-diol. S-Adenosyl-L-methionine + 2-Methoxy-6-all-trans-polyprenyl-1,4-benzoquinol <=> S-Adenosyl-L-homocysteine + 5-Methoxy-2-methyl-3-(all-trans-polyprenyl)benzene-1,4-diol (R09737, EC 2.1.1.201). Catalysed by demethylmenaquinone methyltransferase / 2-methoxy-6-polyprenyl-1,4-benzoquinol methylase: Pmen_0523.
8) 5-Methoxy-2-methyl-3-(all-trans-polyprenyl)benzene-1,4-diol => 3-Demethylubiquinol. 5-Methoxy-2-methyl-3-(all-trans-polyprenyl)benzene-1,4-diol + Reduced acceptor + Oxygen <=> 3-Demethylubiquinol + Acceptor + H2O (R12067, EC 1.14.99.60). Catalysed by 3-demethoxyubiquinol 3-hydroxylase: Pmen_3941.
9) 3-Demethylubiquinol => Ubiquinol. S-Adenosyl-L-methionine + 3-Demethylubiquinol <=> S-Adenosyl-L-homocysteine + Ubiquinol (R12657, EC 2.1.1.64). Catalysed by 2-polyprenyl-6-hydroxyphenyl methylase / 3-demethylubiquinone-9 3-methyltransferase: Pmen_1845.

[Further reactions]
  1,4-Dihydroxy-2-naphthoyl-CoA => 1,4-Dihydroxy-2-naphthoate. 1,4-Dihydroxy-2-naphthoyl-CoA + H2O <=> 1,4-Dihydroxy-2-naphthoate + CoA (R07262, EC 3.1.2.28). Catalysed by 1,4-dihydroxy-2-naphthoyl-CoA hydrolase: Pmen_2463.
  Demethylmenaquinol => Menaquinol. Demethylmenaquinol + S-Adenosyl-L-methionine <=> Menaquinol + S-Adenosyl-L-homocysteine (R09736, EC 2.1.1.163). Catalysed by demethylmenaquinone methyltransferase / 2-methoxy-6-polyprenyl-1,4-benzoquinol methylase: Pmen_0523.
  Phylloquinone => Phylloquinol. Phylloquinone + NADH + H+ <=> Phylloquinol + NAD+ (R03816, EC 1.6.5.2). Catalysed by NAD(P)H dehydrogenase (quinone): Pmen_3208, Pmen_1688; NAD(P)H dehydrogenase (quinone): Pmen_2990.
  Links 2-Polyprenyl-3-methyl-6-methoxy-1,4-benzoquinone and 2-Polyprenyl-3-methyl-5-hydroxy-6-methoxy-1,4-benzoquinone. 2-Polyprenyl-3-methyl-6-methoxy-1,4-benzoquinone + Reduced acceptor + Oxygen <=> 2-Polyprenyl-3-methyl-5-hydroxy-6-methoxy-1,4-benzoquinone + Acceptor + H2O (R08775, EC 1.14.13.-). Catalysed by 3-demethoxyubiquinol 3-hydroxylase: Pmen_3941.
  Menaquinone => Menaquinol. Menaquinone + H+ + NADH <=> Menaquinol + NAD+ (R02964, EC 1.6.5.2). Catalysed by NAD(P)H dehydrogenase (quinone): Pmen_3208, Pmen_1688; NAD(P)H dehydrogenase (quinone): Pmen_2990.
  3-(4-Hydroxyphenyl)pyruvate => Homogentisate. 3-(4-Hydroxyphenyl)pyruvate + Oxygen <=> Homogentisate + CO2 (R02521, EC 1.13.11.27). Catalysed by 4-hydroxyphenylpyruvate dioxygenase: Pmen_1696.
  4-Hydroxybenzoyl-CoA => 4-Hydroxybenzoate. 4-Hydroxybenzoyl-CoA + H2O <=> 4-Hydroxybenzoate + CoA (R01301, EC 3.1.2.23). Catalysed by 4-hydroxybenzoyl-CoA thioesterase: Pmen_1273.
  2-Polyprenyl-6-methoxyphenol + Oxygen <=> 2-Polyprenyl-6-methoxy-1,4-benzoquinone + H2O (R08773, EC 1.14.13.-). Catalysed by 2-octaprenyl-6-methoxyphenol hydroxylase: Pmen_0326.
  2-Polyprenyl-6-methoxy-1,4-benzoquinone + S-Adenosyl-L-methionine <=> 2-Polyprenyl-3-methyl-6-methoxy-1,4-benzoquinone + S-Adenosyl-L-homocysteine (R08774). Catalysed by demethylmenaquinone methyltransferase / 2-methoxy-6-polyprenyl-1,4-benzoquinol methylase: Pmen_0523.

[Modules complete in this genome]
  Ubiquinone biosynthesis, prokaryotes, chorismate (+ polyprenyl-PP) => ubiquinol (M00117)
